Organism: Paraconexibacter antarcticus 02-257, genome GCF_024220175.1 (Actinomycetota); 21 of 26 orthologous groups of one pathway present.

- AlaS, Alanyl-tRNA synthetase (COG0013; EC 6.1.1.7): NBH00_RS14300 (WP_254569270.1, 863 aa)
- ArgS, Arginyl-tRNA synthetase (COG0018; EC 6.1.1.19): NBH00_RS10565 (WP_254573301.1, 567 aa)
- AspS, Aspartyl-tRNA synthetase (COG0173; EC 6.1.1.12): NBH00_RS14275 (WP_254569265.1, 600 aa)
- CysS, Cysteinyl-tRNA synthetase (COG0215; EC 6.1.1.16): NBH00_RS09995 (WP_254573195.1, 451 aa)
- GatA, Asp-tRNAAsn/Glu-tRNAGln amidotransferase A subunit or related amidase (COG0154; EC 6.3.5.7): NBH00_RS02605 (WP_254571800.1, 493 aa), NBH00_RS03360 (WP_254571942.1, 597 aa), NBH00_RS07415 (WP_254572704.1, 463 aa), NBH00_RS16505 (WP_254569689.1, 482 aa)
- GatB, Asp-tRNAAsn/Glu-tRNAGln amidotransferase B subunit (COG0064): NBH00_RS16500 (WP_254569688.1, 482 aa)
- GatC, Asp-tRNAAsn/Glu-tRNAGln amidotransferase C subunit (COG0721): NBH00_RS16510 (WP_254569690.1, 94 aa)
- GRS1, Glycyl-tRNA synthetase (COG0423; EC 6.1.1.14): NBH00_RS19170 (WP_254570183.1, 457 aa)
- HisS, Histidyl-tRNA synthetase (COG0124; EC 6.1.1.21): NBH00_RS14270 (WP_254569264.1, 417 aa), NBH00_RS16240 (WP_254569641.1, 322 aa)
- IleS, Isoleucyl-tRNA synthetase (COG0060; EC 6.1.1.5): NBH00_RS24360 (WP_254571159.1, 1039 aa)
- LeuS, Leucyl-tRNA synthetase (COG0495; EC 6.1.1.4): NBH00_RS13655 (WP_254569144.1, 827 aa)
- LysU, Lysyl-tRNA synthetase (class II) (COG1190; EC 6.1.1.6): NBH00_RS09930 (WP_254573182.1, 494 aa)
- MetG, Methionyl-tRNA synthetase (COG0143; EC 6.1.1.10): NBH00_RS19145 (WP_254570178.1, 505 aa)
- PheS, Phenylalanyl-tRNA synthetase alpha subunit (COG0016; EC 6.1.1.20): NBH00_RS13080 (WP_254569033.1, 368 aa)
- PheT, Phenylalanyl-tRNA synthetase beta subunit (COG0072; EC 6.1.1.20): NBH00_RS13085 (WP_254569034.1, 808 aa)
- ProS, Prolyl-tRNA synthetase (COG0442; EC 6.1.1.15): NBH00_RS16065 (WP_254569606.1, 561 aa)
- SerS, Seryl-tRNA synthetase (COG0172; EC 6.1.1.11): NBH00_RS22375 (WP_254570783.1, 419 aa)
- TrpS, Tryptophanyl-tRNA synthetase (COG0180; EC 6.1.1.2): NBH00_RS17505 (WP_254569882.1, 334 aa)
- TyrS, Tyrosyl-tRNA synthetase (COG0162; EC 6.1.1.1): NBH00_RS16280 (WP_254569646.1, 395 aa)
- ThrS, Threonyl-tRNA synthetase (COG0441; EC 6.1.1.3): NBH00_RS13055 (WP_254569028.1, 644 aa)
- ValS, Valyl-tRNA synthetase (COG0525; EC 6.1.1.9): NBH00_RS13450 (WP_254569105.1, 886 aa)
Not found in this genome: AsnS (COG0017), GlyS (COG0751), GlyQ (COG0752), LysS (COG1384), SepRS (COG2024)

Pathway or system: Aminoacyl-tRNA synthetases.
